Polypeptide chain elongation in Aspergillus brasiliensis CBS 101740

Class: Protein biosynthesis. Proteins placed by automatic annotation (unreviewed entries).

Member. Genes: ASPBRDRAFT_29354 (A0A1L9UKX1)
  ATP + H2O = ADP + phosphate + H(+) [RHEA:13065]
Other members. Genes: MEF1 (ASPBRDRAFT_207856, A0A1L9UHV7)
